A KEGG organism pathway
Organism: Triticum dicoccoides (wild emmer wheat) (Eukaryotes > Plants > Monocots > Grass family)
Derived from the reference map by orthology, which does not show that the pathway is active here.

[Reactions]
- Cinnamoyl-CoA => p-Coumaroyl-CoA. Cinnamoyl-CoA + [Reduced NADPH---hemoprotein reductase] + Oxygen <=> p-Coumaroyl-CoA + [Oxidized NADPH---hemoprotein reductase] + H2O (R08815, EC 1.14.14.91). Catalysed by trans-cinnamate 4-monooxygenase: 119267500, 119269412, 119275330, 119277409, 119292174, 119304265, 119332146, 119335496, 119364280, 119367479.
- p-Coumaroyl-CoA => 4-Coumaroylshikimate. p-Coumaroyl-CoA + Shikimate <=> CoA + 4-Coumaroylshikimate (R02416, EC 2.3.1.133). Catalysed by shikimate O-hydroxycinnamoyltransferase: 119273127, 119273591, 119278324, 119279681, 119282064, 119282421, 119282610, 119282611, 119288283, 119288285, 119301687, 119305132, 119305619, 119309641, 119312324, 119314842, 119319318, 119319323, 119319324, 119319325, 119319327, 119321369, 119324086, 119325543, 119326443, 119329207, 119331947, 119332199, 119333182, 119335890, 119336490, 119339910, 119341181, 119343505, 119344793, 119345190, 119345282, 119346521, 119358697.
- 4-Coumaroylshikimate => 5-O-Caffeoylshikimic acid. 4-Coumaroylshikimate + [Reduced NADPH---hemoprotein reductase] + Oxygen <=> 5-O-Caffeoylshikimic acid + [Oxidized NADPH---hemoprotein reductase] + H2O (R06582, EC 1.14.14.96). Catalysed by 5-O-(4-coumaroyl)-D-quinate 3'-monooxygenase: 119269306, 119277305, 119284878, 119348794.
- 5-O-Caffeoylshikimic acid => Caffeoyl-CoA. 5-O-Caffeoylshikimic acid + CoA <=> Caffeoyl-CoA + Shikimate (R07433, EC 2.3.1.133). Catalysed by shikimate O-hydroxycinnamoyltransferase: 119273127, 119273591, 119278324, 119279681, 119282064, 119282421, 119282610, 119282611, 119288283, 119288285, 119301687, 119305132, 119305619, 119309641, 119312324, 119314842, 119319318, 119319323, 119319324, 119319325, 119319327, 119321369, 119324086, 119325543, 119326443, 119329207, 119331947, 119332199, 119333182, 119335890, 119336490, 119339910, 119341181, 119343505, 119344793, 119345190, 119345282, 119346521, 119358697.
- Caffeoyl-CoA => Feruloyl-CoA. S-Adenosyl-L-methionine + Caffeoyl-CoA <=> S-Adenosyl-L-homocysteine + Feruloyl-CoA (R01942, EC 2.1.1.104). Catalysed by caffeoyl-CoA O-methyltransferase: 119297496, 119305741, 119329807, 119334278, 119337423.
- p-Coumaroyl-CoA => p-Coumaroyl quinic acid. p-Coumaroyl-CoA + Quinate <=> CoA + p-Coumaroyl quinic acid (R07432, EC 2.3.1.133). Catalysed by shikimate O-hydroxycinnamoyltransferase: 119273127, 119273591, 119278324, 119279681, 119282064, 119282421, 119282610, 119282611, 119288283, 119288285, 119301687, 119305132, 119305619, 119309641, 119312324, 119314842, 119319318, 119319323, 119319324, 119319325, 119319327, 119321369, 119324086, 119325543, 119326443, 119329207, 119331947, 119332199, 119333182, 119335890, 119336490, 119339910, 119341181, 119343505, 119344793, 119345190, 119345282, 119346521, 119358697.
- p-Coumaroyl quinic acid => Chlorogenate. p-Coumaroyl quinic acid + [Reduced NADPH---hemoprotein reductase] + Oxygen <=> Chlorogenate + [Oxidized NADPH---hemoprotein reductase] + H2O (R04342, EC 1.14.14.96). Catalysed by 5-O-(4-coumaroyl)-D-quinate 3'-monooxygenase: 119269306, 119277305, 119284878, 119348794.
- Chlorogenate => Caffeoyl-CoA. Caffeoyl-CoA + Quinate <=> CoA + Chlorogenate (R01945, EC 2.3.1.133). Catalysed by shikimate O-hydroxycinnamoyltransferase: 119273127, 119273591, 119278324, 119279681, 119282064, 119282421, 119282610, 119282611, 119288283, 119288285, 119301687, 119305132, 119305619, 119309641, 119312324, 119314842, 119319318, 119319323, 119319324, 119319325, 119319327, 119321369, 119324086, 119325543, 119326443, 119329207, 119331947, 119332199, 119333182, 119335890, 119336490, 119339910, 119341181, 119343505, 119344793, 119345190, 119345282, 119346521, 119358697.
- p-Coumaroyl-CoA => Bisdemethoxycurcumin. 2 p-Coumaroyl-CoA + Malonyl-CoA + H2O <=> 3 CoA + Bisdemethoxycurcumin + 2 CO2 (R10233, EC 2.3.1.211). Catalysed by bisdemethoxycurcumin synthase: 119289266, 119289823, 119289825, 119289826, 119293030, 119293199, 119295516, 119297968, 119297970, 119297971, 119298470, 119301023, 119301039, 119306583, 119310160, 119314905, 119319037, 119319257, 119322210, 119325182, 119325577, 119325838, 119334584, 119335697, 119343513, 119344226, 119344637, 119345768, 119347449, 119348997, 119349006, 119353258, 119358583, 119358621, 119358657, 119359730, 119360255, 119360418, 119366792, 119366798, 119366799, 119366801, 119367015.

This pathway is Stilbenoid, diarylheptanoid and gingerol biosynthesis - Triticum dicoccoides (wild emmer wheat).
KEGG pathway tdc00945
Class: Metabolism > Biosynthesis of other secondary metabolites
